Organism: Daucus carota subsp. Sativus
Source: CarrotCyc enzyme list, placed on PMN pathways by enzyme name (computationally predicted pathway/genome database)

Steps:
1. β-carotene + dioxygen + 2 reduced ferredoxin [iron-sulfur] cluster + 2 H+ => β-cryptoxanthin + H2O + 2 oxidized ferredoxin [iron-sulfur] cluster (EC 1.14.99.-)
   enzyme: Beta-carotene 3-hydroxylase, encoded by DCAR_014519, DCAR_020269, DCAR_009395
2. β-cryptoxanthin + dioxygen + 2 reduced ferredoxin [iron-sulfur] cluster + 2 H+ => zeaxanthin + H2O + 2 oxidized ferredoxin [iron-sulfur] cluster (EC 1.14.99.-)
   no enzyme is linked to this step in the database

Genes (3): DCAR_014519, DCAR_020269, DCAR_009395

The pathway described above is: zeaxanthin biosynthesis

Identifier: PWY-5944
Pathway class: C40 Carotenoid Biosynthesis
Part of: superpathway of carotenoid biosynthesis in plants
Linked pathways: β-carotene -> β-carotene biosynthesis
Evidence in the reference record: computational

Summary (from the reference record of this pathway):
General information: Carotenoids with cyclic ends are integral constituents of plants, algae and cyanobacteria photosynthetic reaction centers. Animals, including humans, cannot synthesize carotenoids, although they are an essential source of retinoids and vitamin A. These isoprenoids pigments are lipid-soluble and are involved in a variety of functions including: protection against photooxidative stress through energy-dissipation of excess light absorbed by the antenna pigments; light-harvest for photosynthesis; the prominent lutein, as well as zeaxanthin, are involved in the reduction of cataract and macular degeneration; others are exploited as coloring agents in flowers and fruits to attract pollinators (and in industry as food colorant) and agents of seed dispersal; finally they are precursors for the plant growth hormone abscisic acid and vitamin A (for a succinct review of the applications of carotenoids, see [PMID 15012246]). Carotenoids are C40 isoprenoids which consist of eight isoprene units and can be divided in two major groups: carotene and xanthophylls. Carotenes are linear or cyclized hydrocarbons such as lycopene, α-carotene and β-carotene. Xanthophylls are oxygenated derivatives (epoxy, keto or hydroxyl groups) of carotenes; for example: lutein, zeaxanthin. The carotenoid composition varies from species to species; the concentration and composition of xanthophylls are affected by light intensity and the accumulation of specific carotenoids in fruit and flower chromoplasts is a highly, developmentally regulated process [PMID 12232210, 8485401]. Important carotenoids variations are observed during fruit ripening (for review, see [PMID 10205893]). Higher plant chloroplasts typically accumulate lutein, β-carotene, violaxanthin and neoxanthin in the thylakoid membrane-bound photosystems [PMID 1885603]. β-Carotene is generally found in the reaction center where it plays a critical photoprotective role by quenching triplet chlorophyll and singlet oxygen, and can undergo rapid degradation during photooxidation. Adjacent to the reaction centers, in the core complex proteins, β-carotene and lutein can be found [PMID 1885603, 8444169]. Finally, the surrounding antenna complexes contain xanthophylls (lutein, violaxanthin and neoxanthin) [PMID 1885603, 8444169]. In the chromoplasts of ripening fruits and flower petals, and in the chloroplasts of senescing leaves, the carotenoids are found in membranes or in oil bodies or other structures within the stroma. This pathway: Carotenes are oxygenated in various ways (hydroxylation, epoxydation, de-epoxidation) to form xanthophylls which comprise most of the carotenoid pigments in the thylakoid membranes. Hydroxylations play an important role in the oxygenation of carotenes and are catalyzed by hydroxylases acting specifically onto β or ε rings. It has been postulated that the regulation of ε-cyclase, possibly through control of gene expression, determines xanthophylls composition in leaves and other plant tissues, since its products (δ-carotene) is destined to the α-carotene branch [PMID 10205893]. Zeaxanthin is one of the most common carotenoid alcohols found in nature. It is the pigment that gives corn, saffron, and many other plants their characteristic color. Zeaxanthin breaks down to form picrocrocin and safranal, which are responsible for the taste and aroma of saffron.
